Pathway: Pyrimidine metabolism - Desertifilum tharense
KEGG pathway dtb00240
Organism: Desertifilum tharense (Prokaryotes > Bacteria > Cyanobacteriota > Desertifilum)
Projected from a reference pathway through KEGG orthologs, so not all of it need apply to this organism.
Only part of this genome's gene assignments is listed here.
Class: Metabolism > Nucleotide metabolism

Reactions
  5,6-Dihydrouracil <=> 3-Ureidopropionate. 5,6-Dihydrouracil + H2O <=> 3-Ureidopropionate (R02269, EC 3.5.2.2). Catalysed by dihydropyrimidinase: hydA (BH720_017495).
  (R)-5,6-Dihydrothymine <=> (R)-3-Ureidoisobutyrate. (R)-5,6-Dihydrothymine + H2O <=> (R)-3-Ureidoisobutyrate (R03055, EC 3.5.2.2). Catalysed by dihydropyrimidinase: hydA.
  L-Glutamine => Carbamoyl phosphate. 2 ATP + L-Glutamine + HCO3- + H2O <=> 2 ADP + Orthophosphate + L-Glutamate + Carbamoyl phosphate (R00575, EC 6.3.5.5). Catalysed by carbamoyl-phosphate synthase large subunit: carB (BH720_009690).
  N-Carbamoyl-L-aspartate <=> (S)-Dihydroorotate. (S)-Dihydroorotate + H2O <=> N-Carbamoyl-L-aspartate (R01993, EC 3.5.2.3). Catalysed by dihydroorotase: pyrC (BH720_006380).
  Orotate + 5-Phospho-alpha-D-ribose 1-diphosphate <=> Orotidine 5'-phosphate. Orotidine 5'-phosphate + Diphosphate <=> Orotate + 5-Phospho-alpha-D-ribose 1-diphosphate (R01870, EC 2.4.2.10). Catalysed by orotate phosphoribosyltransferase: nuoH (BH720_016325).
  dTMP => dTDP. ATP + dTMP <=> ADP + dTDP (R02094, EC 2.7.4.9). Catalysed by dTMP kinase: tmk (BH720_024840).
  UMP <=> UDP. ATP + UMP <=> ADP + UDP (R00158, EC 2.7.4.22). Catalysed by uridylate kinase: pyrH (BH720_012715).
  dUMP => dUDP. ATP + dUMP <=> ADP + dUDP (R02098, EC 2.7.4.9). Catalysed by dTMP kinase: tmk.
